Organism: Roseivirga echinicomitans. Proteins placed by automatic annotation (unreviewed entries).

Member: glutathione gamma-glutamate hydrolase (EC 3.4.19.13); gamma-glutamyltransferase (EC 2.3.2.2). Genes: AWN68_07390 (A0A150X9L1)
  an S-substituted glutathione + H2O = an S-substituted L-cysteinylglycine + L-glutamate [RHEA:59468]
  an N-terminal (5-L-glutamyl)-[peptide] + an alpha-amino acid = 5-L-glutamyl amino acid + an N-terminal L-alpha-aminoacyl-[peptide] [RHEA:23904]
  glutathione + H2O = L-cysteinylglycine + L-glutamate [RHEA:28807]

Pathway: glutathione metabolism (sulfur metabolism) in Roseivirga echinicomitans.
